Thymidylate biosynthesis in Thermostichus lividus PCC 6715

Genome GCF_002754935.1 (Cyanobacteriota); 3 of 7 orthologous groups present.

- Dcd, dCTP deaminase (COG0717; EC 3.5.4.13): BRW62_RS02575 (WP_099798158.1, 193 aa)
- ThyX, Thymidylate synthase, FAD-dependent (COG1351; EC 2.1.1.148): BRW62_RS11225 (WP_099799497.1, 281 aa)
- Tmk, Thymidylate kinase (COG0125; EC 2.7.4.9): BRW62_RS04570 (WP_227517575.1, 228 aa)
Not found in this genome: NrdD (COG1328), Dut (COG0756), Dut2 (COG4508), ThyA (COG0207)
